3-deoxy-D-manno-octulosonate biosynthesis in Xaviernesmea oryzae

Class: Carbohydrate biosynthesis. Proteins placed by automatic annotation (unreviewed entries).

Sub-pathway: 3-deoxy-D-manno-octulosonate from D-ribulose 5-phosphate
Step 2 of 3: 3-deoxy-8-phosphooctulonate synthase (EC 2.5.1.55). Genes: kdsA (BJF93_10885, A0A1Q9AXA8)
  D-arabinose 5-phosphate + phosphoenolpyruvate + H2O = 3-deoxy-alpha-D-manno-2-octulosonate-8-phosphate + phosphate [RHEA:14053]
